Organism: Amborella trichopoda
Source: MapMan bin assignment (PLAZA 5.0)

Component (2):
ATR0609G064, ATR0743G097

GTPase component (1):
ATR0665G368

MapMan bin: Protein biosynthesis > mRNA quality control > NGD No-Go Decay > DOM34-HBS1 aberrant mRNA detection complex
Identifier: 17.3.3.1
Parent bin: Protein biosynthesis > mRNA quality control > NGD No-Go Decay
Child terms with annotated genes: Protein biosynthesis > mRNA quality control > NGD No-Go Decay > DOM34-HBS1 aberrant mRNA detection complex > component DOM34/LML1 (2); Protein biosynthesis > mRNA quality control > NGD No-Go Decay > DOM34-HBS1 aberrant mRNA detection complex > GTPase component HBS1/SPL33/SKI7 (1)
